EMBL GEMs Prosthecobacter debontii ATCC 700200: Central Metabolism
Organism: Prosthecobacter debontii ATCC 700200
4 reactions and 8 genes.
The model file names no subsystems; reactions are grouped by the subsystem or pathway that their identifiers have in BiGG, VMH, KEGG or MetaCyc, so a group may be only a fragment of its pathway.

reaction | equation | compartment | EC | gene rule | PMID
FRD2rpp: Fumarate reductase / succinate dehydrogenase (irreversible) (periplasmic, membrane potential dissipating) | Menaquinone 8 [cytosol] + Succinate [cytosol] + 2 H+ [periplasm] → Fumarate [cytosol] + 2 H+ [cytosol] + Menaquinol 8 [cytosol] | several | - | WP_078815126.1 and WP_078815127.1 and WP_078815128.1 | -
G3PD: Glycerol-3-phosphate dehydrogenase (FAD) | FAD + Glycerol 3-phosphate → Dihydroxyacetone phosphate + FADH2 | cytosol | 1.1.99.5 | WP_078814527.1 | -
INS2D: Inositol 2-dehydrogenase | Myo-Inositol + NAD+ → H+ + NADH + 2-Inosose | cytosol | 1.1.1.18 | WP_078811957.1 or WP_078814713.1 or WP_078815682.1 | -
PPDK: Pyruvate,phosphate dikinase. | ATP + Phosphate + Pyruvate → AMP + H+ + Phosphoenolpyruvate + Diphosphate | cytosol | 2.7.9.1 | WP_078814219.1 | -